CTP biosynthesis via de novo pathway in Mycobacterium kumamotonense

Class: Pyrimidine metabolism. Proteins placed by automatic annotation (unreviewed entries).

Sub-pathway: UDP from UMP (UMPK route)
Step 1 of 1: UMP kinase (EC 2.7.4.22). Genes: pyrH (ACT18_09620, A0A1B8SGX3)
  UMP + ATP = UDP + ADP [RHEA:24400]

Sub-pathway: CTP from UDP
Step 2 of 2: CTP synthase (glutamine hydrolyzing) (EC 6.3.4.2). Genes: pyrG (ACT18_20380, A0A1B8SB53)
  UTP + L-glutamine + ATP + H2O = CTP + L-glutamate + ADP + phosphate + 2 H(+) [RHEA:26426]
  UTP + NH4(+) + ATP = CTP + ADP + phosphate + 2 H(+) [RHEA:16597]
  L-glutamine + H2O = L-glutamate + NH4(+) [RHEA:15889]
